Organism: Vaccinium macrocarpon
Source: MapMan bin assignment (PLAZA 5.0)

Genes assigned to this bin (2):
- vmacro18091
- vmacro08245

MapMan bin: Polyamine metabolism > spermidine biosynthesis > S-adenosyl methionine decarboxylase
Identifier: 8.2.1
Parent bin: Polyamine metabolism > spermidine biosynthesis
